MapMan bin: RNA biosynthesis > DNA-binding transcriptional regulation > helix-turn-helix DNA-binding domain > HOMEO domain > HOX-type transcription factor
Species: Solanum tuberosum
Database: MapMan bin assignment (Mercator4 v7, UniTato)
Identifier: 14.5.3.1.6
Parent bin: RNA biosynthesis > DNA-binding transcriptional regulation > helix-turn-helix DNA-binding domain > HOMEO domain

Genes assigned to this bin (2):
- Soltu.DM.11G019190
- Soltu.DM.12G001190
